Pathway: Nucleotide excision repair - Tunturiibacter psychrotolerans
KEGG pathway tpsc03420
Organism: Tunturiibacter psychrotolerans (Prokaryotes > Bacteria > Acidobacteriota > Tunturiibacter)
Genes are placed on KEGG's reference pathway by orthology. The organism may not use every step.
Only part of this genome's gene assignments is listed here.
Class: Genetic Information Processing > Replication and repair

Nucleotide excision repair (NER) is a mechanism to recognize and repair bulky DNA damage caused by compounds, environmental carcinogens, and exposure to UV-light. In humans hereditary defects in the NER pathway are linked to at least three diseases: xeroderma pigmentosum (XP), Cockayne syndrome (CS), and trichothiodystrophy (TTD). The repair of damaged DNA involves at least 30 polypeptides within two different sub-pathways of NER known as transcription-coupled repair (TCR-NER) and global genome repair (GGR-NER). TCR refers to the expedited repair of lesions located in the actively transcribed strand of genes by RNA polymerase II (RNAP II). In GGR-NER the first step of damage recognition involves XPC-hHR23B complex together with XPE complex (in prokaryotes, uvrAB complex). The following steps of GGR-NER and TCR-NER are similar.

## Genes
ligA (RBB77_00530): DNA ligase (NAD+) [K01972; EC 6.5.1.2]
uvrA (RBB77_15340): excinuclease ABC subunit A [K03701]
uvrA (RBB77_16935): excinuclease ABC subunit A [K03701]
uvrB (RBB77_13020): excinuclease ABC subunit B [K03702]
uvrC (RBB77_16205): excinuclease ABC subunit C [K03703]
mfd (RBB77_00560): transcription-repair coupling factor (superfamily II helicase) [K03723; EC 5.6.2.4]
